cxcl11.1
Organism: Danio rerio
Protein name: C-X-C motif chemokine 11-1

Receptors in cell-cell communication lists:
- ackr3b: listed by ConnectomeDB2025; inferred from the human pair; PMID 16940167, 27875312, 29180449
- ccr11.1: listed by ConnectomeDB2025; inferred from the human pair; PMID 15178708
- cxcr3.1: listed by ConnectomeDB2025; inferred from the human pair; PMID 10556837, 12884299, 15273303, 15761110, 9625760
- si:cabz01093077.1: listed by ConnectomeDB2025; inferred from the human pair; PMID 11110785